Protein ubiquitination in Cafeteria roenbergensis

Class: Protein modification. Proteins placed by automatic annotation (unreviewed entries).

Other members. Genes: FNF29_08342 (A0A5A8BYW4), FNF29_07846 (A0A5A8C1Z2), FNF29_07878 (A0A5A8C243), FNF29_07113 (A0A5A8C4G7), FNF29_07591 (A0A5A8C5E0), FNF29_05104 (A0A5A8CDM0), FNF29_02655 (A0A5A8CLU1), FNF29_02691 (A0A5A8CMW5), FNF29_02319 (A0A5A8CRM4), FNF29_01544 (A0A5A8CT34), FNF29_01569 (A0A5A8CTD4), FNF29_00989 (A0A5A8CU08), FNF29_00726 (A0A5A8CU59), FNF29_00727 (A0A5A8CU78), FNF29_00293 (A0A5A8CYF5)
